Organism: Arthrobacter oryzae. Proteins placed by automatic annotation (unreviewed entries).

Sub-pathway: 7,8-diaminononanoate from 8-amino-7-oxononanoate (SAM route)
Step 1 of 1: adenosylmethionine--8-amino-7-oxononanoate transaminase (EC 2.6.1.62). Genes: bioA (D7003_09615, A0A3N0C1F5)
  (8S)-8-amino-7-oxononanoate + S-adenosyl-L-methionine = S-adenosyl-4-methylsulfanyl-2-oxobutanoate + (7R,8S)-7,8-diammoniononanoate [RHEA:16861]

Sub-pathway: biotin from 7,8-diaminononanoate
Step 1 of 2: dethiobiotin synthase (EC 6.3.3.3). Genes: bioD (D7003_09605, A0A3N0C064)
  (7R,8S)-7,8-diammoniononanoate + CO2 + ATP = (4R,5S)-dethiobiotin + ADP + phosphate + 3 H(+) [RHEA:15805]
Step 2 of 2: biotin synthase (EC 2.8.1.6). Genes: bioB (D7003_09625, A0A3N0C0D8)
  (4R,5S)-dethiobiotin + (sulfur carrier)-SH + 2 reduced [2Fe-2S]-[ferredoxin] + 2 S-adenosyl-L-methionine = (sulfur carrier)-H + biotin + 2 5'-deoxyadenosine + 2 L-methionine + 2 oxidized [2Fe-2S]-[ferredoxin] [RHEA:22060]

Pathway: biotin biosynthesis (cofactor biosynthesis) in Arthrobacter oryzae.
